Degradation of flavonoids - Mongoliitalea daihaiensis
KEGG pathway mda00946
Organism: Mongoliitalea daihaiensis (Prokaryotes > Bacteria > Bacteroidota > Mongoliitalea)
The steps and any description are KEGG's general ones. This genome's genes are matched to them by orthology.
Class: Metabolism > Biosynthesis of other secondary metabolites

Flavonoids are polyphenolic compounds with the C6-C3-C6 skeleton structure. Natural flavonoids, including their O-glycoside and C-glycoside forms, are synthesized as plant secondary metabolites and thus ubiquitously found in foods of plant origin. Because of the potential health benefits of dietary flavonoids, there has been much interest in characterizing the involvement of gut microbiome and identifying key metabolites and their interactions. For example, equol metabolized from soy products is known to have estrogenic activity.

## Reactions
  Daidzin => Daidzein. Daidzin + H2O <=> Daidzein + beta-D-Glucose (R13051, EC 3.2.1.21). Catalysed by beta-glucosidase: IPZ59_06885, bglX (IPZ59_11175).
  Genistin => Genistein. Genistin + H2O <=> Genistein + beta-D-Glucose (R13052, EC 3.2.1.21). Catalysed by beta-glucosidase: IPZ59_06885, bglX.
  Isoquercitrin => Quercetin. Isoquercitrin + H2O <=> Quercetin + beta-D-Glucose (R13065, EC 3.2.1.21). Catalysed by beta-glucosidase: IPZ59_06885, bglX.
  Naringenin 7-O-beta-D-glucoside => Naringenin. Naringenin 7-O-beta-D-glucoside + H2O <=> Naringenin + beta-D-Glucose (R13081, EC 3.2.1.21). Catalysed by beta-glucosidase: IPZ59_06885, bglX.
